Ectoine biosynthesis in Cellulosimicrobium protaetiae

Class: Amine and polyamine biosynthesis. Proteins placed by automatic annotation (unreviewed entries).

Sub-pathway: L-ectoine from L-aspartate 4-semialdehyde
Step 1 of 3: diaminobutyrate--2-oxoglutarate transaminase (EC 2.6.1.76). Genes: ectB (FIC82_019385, A0A6M5UMR5)
  L-2,4-diaminobutanoate + 2-oxoglutarate = L-aspartate 4-semialdehyde + L-glutamate [RHEA:11160]
Step 2 of 3: diaminobutyrate acetyltransferase (EC 2.3.1.178). Genes: ectA (FIC82_019390, A0A6M5UIN6)
  L-2,4-diaminobutanoate + acetyl-CoA = (2S)-4-acetamido-2-aminobutanoate + CoA + H(+) [RHEA:16901]
Step 3 of 3: ectoine synthase (EC 4.2.1.108). Genes: ectC (FIC82_019380, A0A6M5UMD7)
  (2S)-4-acetamido-2-aminobutanoate = L-ectoine + H2O [RHEA:17281]
